Pathway: Bacterial secretion system - Bacillus paralicheniformis
KEGG pathway blh03070
Organism: Bacillus paralicheniformis (Prokaryotes > Bacteria > Bacilli > Bacillus)
The steps and any description are KEGG's general ones. This genome's genes are matched to them by orthology.
Class: Environmental Information Processing > Membrane transport

Genes
secDF (BaLi_c29890): protein-export membrane proteins SecDF [K12257]
secE (BaLi_c01190): preprotein translocase subunit SecE [K03073]
secG (BaLi_c36510): preprotein translocase subunit SecG [K03075]
secY (BaLi_c01540): preprotein translocase subunit SecY [K03076]
yrbF (BaLi_c29940): preprotein translocase subunit YrbF [K03210]
yqjG (BaLi_c26550): membrane protein translocase YqjG [K03217]
spoIIIJ (BaLi_c43590): membrane protein translocase SpoIIIJ [K03217]
secA (BaLi_c37720): protein translocase subunit SecA [K03070; EC 7.4.2.8]
ftsY (BaLi_c18490): signal recognition particle FtsY [K03110]
ffh (BaLi_c18510): signal recognition particle-like GTPase Ffh [K03106; EC 3.6.5.4]
tatAD (BaLi_c03000): twin-arginine translocase component TatAD [K03116]
tatAY (BaLi_c06630): twin-arginine translocase component TatAY [K03116]
tatCD (BaLi_c03010): twin-arginine translocase component TatCD [K03118]
tatCY (BaLi_c06640): twin-arginine translocase component TatCY [K03118]
